Organism: Populus trichocarpa
Source: PlantGSEA

Genes (2):
- Potri.001G168100
- Potri.003G066200

Set: KEGG_EXPORTIN-T
exportin-T
